Organism: Beta vulgaris
Source: MapMan bin assignment (PLAZA 5.0)

Component (1):
EL10Ac4g10299

Component (1):
EL10Ac2g03813

MapMan bin: Lipid metabolism > glycerolipid biosynthesis > phosphatidylethanolamine > mitochondrial phosphatidylserine decarboxylation pathway > phosphatidylserine-transfer-dependent route > UPS2-Mdm35 phospholipid transfer complex
Identifier: 5.2.4.3.1.1
Parent bin: Lipid metabolism > glycerolipid biosynthesis > phosphatidylethanolamine > mitochondrial phosphatidylserine decarboxylation pathway > phosphatidylserine-transfer-dependent route
Child terms with annotated genes: Lipid metabolism > glycerolipid biosynthesis > phosphatidylethanolamine > mitochondrial phosphatidylserine decarboxylation pathway > phosphatidylserine-transfer-dependent route > UPS2-Mdm35 phospholipid transfer complex > component UPS2 (1); Lipid metabolism > glycerolipid biosynthesis > phosphatidylethanolamine > mitochondrial phosphatidylserine decarboxylation pathway > phosphatidylserine-transfer-dependent route > UPS2-Mdm35 phospholipid transfer complex > component Mdm35 (1)
